MapMan bin: Lipid metabolism > lipid degradation > fatty acid degradation > auxiliary degradation activities > acyl-CoA thioesterase
Species: Trifolium pratense
Database: MapMan bin assignment (PLAZA 5.0)
Identifier: 5.7.3.5.4
Parent bin: Lipid metabolism > lipid degradation > fatty acid degradation > auxiliary degradation activities

Genes assigned to this bin (2):
- TPR.G38336
- TPR.G27953
